Pathway: MAPK signaling pathway - fly - Megalopta genalis
KEGG pathway mgen04013
Organism: Megalopta genalis (Eukaryotes > Animals > Insects > Hymenoptera)
The steps and any description are KEGG's general ones. This genome's genes are matched to them by orthology.
Class: Environmental Information Processing > Signal transduction

Interactions and regulation (reference wiring, genes placed by orthology)
Key: -> activation, -| inhibition, => induced expression, =| repressed expression, --- binding, -+- dissociation, ..> indirect effect, -/- lost interaction, ... state change.
vn -> Egfr
Egfr -> Shc; 117229531 [DOS]
Shc -> Sos
Sos -> Ras85D
Ras85D -> Raf
Raf --- 14-3-3zeta
Raf phosphorylates Dsor1
Dsor1 phosphorylates rl
rl -| cic; gro/117223057 [GRO]/117223059 [GRO]; aop (phosphorylation)
rl phosphorylates pnt
pnt => 117218330 [PROX1]
gro/117223057 [GRO]/117223059 [GRO] =| tll/117223874 [NR2E1]; 117229052 [HKB]
cic =| tll/117223874 [NR2E1]; 117229052 [HKB]
aop =| 117218330 [PROX1]; 117226001 [LZ]
117226001 [LZ] => 117218330 [PROX1]
117218935 [KEK1] -| Egfr
vap -| Ras85D
boss -| sev
sev -> drk; 117229531 [DOS]; 117227483 [PTPN11]
drk -> 117229531 [DOS]; Sos
117227483 [PTPN11] -> drk; 117229531 [DOS]
RasGAP1 -| Ras85D
mts dephosphorylates ksr and Raf
ksr --- 14-3-3zeta
msk -> rl
emb -| aop
117229599 [SIAH1] --- 117220089 [TBL1]
117229599 [SIAH1] -> eff/117220544 [UBE2D]
eff/117220544 [UBE2D] -| ttk (ubiquitination)
ttk =| 117226001 [LZ]
Src42A phosphorylates Dok
Src64B phosphorylates Dok
Btk29A phosphorylates Dok
117218773 [RREB1] -| the complex of Jra + kay
the complex of Jra + kay => 117219138 [BMP4]; chic; 117220636 [DUSP10]
117220636 [DUSP10] -| bsk (dephosphorylation)
bsk phosphorylates Jra
bsk -| aop (phosphorylation)
aop =| 117219138 [BMP4]; chic; 117220636 [DUSP10]
Jra --- kay
wgn -> 117219535 [TRAF6]
117219535 [TRAF6] --- 117224228 [MAP3K7]
117224228 [MAP3K7] phosphorylates 117220436 [MAP2K7] and 117222177 [MAP2K4]
117222177 [MAP2K4] phosphorylates bsk
117220436 [MAP2K7] phosphorylates bsk
Mtl/Rac1/117220713 [RAC1] -> msn; 117225561 [MAP3K9]
msn phosphorylates 117225561 [MAP3K9] and 117224228 [MAP3K7]
msn --- 117219535 [TRAF6]
117225561 [MAP3K9] phosphorylates 117220436 [MAP2K7]
117223754 [PPM1B] -| 117225561 [MAP3K9]; 117224228 [MAP3K7] (dephosphorylation)
Cka --- bsk; 117220436 [MAP2K7]; Jra; kay
CYLD -> 117219535 [TRAF6]
Tab2 --- 117219535 [TRAF6]; 117224228 [MAP3K7]
Mekk1 phosphorylates lic
lic phosphorylates 117222146 [P38]
117222146 [P38] phosphorylates Atf-2 and Mef2
117222146 [P38] => bi (indirect effect)
Atf-2 => Duox/117217339 [DUOX]
Mef2 => Sod2
Ask1 phosphorylates lic
117224228 [MAP3K7] phosphorylates lic
117225561 [MAP3K9] phosphorylates lic
117219138 [BMP4] -> tkv
tkv ..> 117222146 [P38]

Genes
tsl (117220731): torso-like protein isoform X1 [K12377]
117229199: uncharacterized protein LOC117229199 isoform X1 [K20227]
fs(1)N (117227773): uncharacterized protein LOC117227773 isoform X1 [K20228]
aos (117221912): protein giant-lens [K02104]
vn (117220119): protein vein-like [K16690]
Egfr (117222212): epidermal growth factor receptor isoform X1 [K04361; EC 2.7.10.1]
117218935: leucine-rich repeat-containing protein 24-like [K20230]
boss (117219607): protein bride of sevenless isoform X1 [K04623]
sev (117228416): proto-oncogene tyrosine-protein kinase ROS isoform X1 [K05088; EC 2.7.10.1]
Shc (117225490): SHC-transforming protein 1 [K06279]
drk (117222939): protein enhancer of sevenless 2B [K04364]
117229531: GRB2-associated-binding protein 2 [K20231]
117227483: tyrosine-protein phosphatase corkscrew-like isoform X1 [K07293; EC 3.1.3.48]
Sos (117223237): protein son of sevenless isoform X1 [K03099]
Ras85D (117229477): ras-like protein 1 [K07827]
vap (117229474): ras GTPase-activating protein 1 [K04352]
RasGAP1 (117223409): GTPase-activating protein [K12380]
Raf (117221232): raf homolog serine/threonine-protein kinase Raf [K04365; EC 2.7.11.1]
14-3-3zeta (117223364): 14-3-3 protein zeta isoform X1 [K16197]
mts (117224582): serine/threonine-protein phosphatase 2A catalytic subunit alpha isoform [K04382; EC 3.1.3.16]
ave (117225747): protein aveugle [K28209]
ksr (117217953): kinase suppressor of Ras 2 isoform X1 [K18529; EC 2.7.11.1]
Dsor1 (117223562): dual specificity mitogen-activated protein kinase kinase dSOR1 isoform X1 [K04368; EC 2.7.12.2]
rl (117223182): mitogen-activated protein kinase 1 [K04371; EC 2.7.11.24]
msk (117229090): importin-7 [K20223]
cic (117222830): putative transcription factor capicua isoform X1 [K20225]
tll (117218521): nuclear receptor subfamily 2 group E member 1-like [K08545]
117223874: nuclear receptor subfamily 2 group E member 1-like [K08545]
gro (117218997): protein groucho-like isoform X1 [K04497]
117223057: protein groucho-like isoform X1 [K04497]
117223059: protein groucho-like isoform X1 [K04497]
117229052: zinc finger protein 37 homolog isoform X1 [K12379]
pnt (117219944): ETS-like protein pointed [K02678]
aop (117227118): ets DNA-binding protein pokkuri [K03211]
emb (117218535): exportin-1 [K14290]
ttk (117227691): protein tramtrack, alpha isoform isoform X1 [K09237]
117229599: E3 ubiquitin-protein ligase SIAH1-like [K04506; EC 2.3.2.27]
117220089: F-box-like/WD repeat-containing protein TBL1X [K04508]
eff (117220536): ubiquitin-conjugating enzyme E2-17 kDa-like [K06689; EC 2.3.2.23]
117220544: ubiquitin-conjugating enzyme E2-17 kDa [K06689; EC 2.3.2.23]
117226001: protein lozenge-like isoform X1 [K20214]
117218330: homeobox protein prospero-like isoform X1 [K20211]
wgn (117227115): tumor necrosis factor receptor superfamily member wengen [K16679]
Dok (117229293): docking protein 1 [K20234]
Src42A (117223862): tyrosine-protein kinase Src42A [K08892; EC 2.7.10.2]
Src64B (117217416): tyrosine-protein kinase Src64B isoform X1 [K05704; EC 2.7.10.2]
Btk29A (117227506): tyrosine-protein kinase Btk29A isoform X1 [K07364; EC 2.7.10.2]
msn (117228935): serine/threonine-protein kinase mig-15 isoform X1 [K08840; EC 2.7.11.1]
117220713: ras-like GTP-binding protein RhoL [K04392]
Mtl (117222268): ras-related C3 botulinum toxin substrate 1 [K04392]
Rac1 (117224307): ras-related protein Rac1 [K04392]
117219535: TNF receptor-associated factor 6-like [K03175; EC 2.3.2.27]
CYLD (117225365): ubiquitin carboxyl-terminal hydrolase CYLD [K08601; EC 3.4.19.12]
Tab2 (117226198): uncharacterized protein PB18E9.04c isoform X1 [K04404]
117225561: mitogen-activated protein kinase kinase kinase 10-like isoform X1 [K04417; EC 2.7.11.25]
117224228: mitogen-activated protein kinase kinase kinase 7-like [K04427; EC 2.7.11.25]
117223754: protein phosphatase 1B [K04461; EC 3.1.3.16]
117220436: dual specificity mitogen-activated protein kinase kinase 7-like [K04431; EC 2.7.12.2]
117222177: dual specificity mitogen-activated protein kinase kinase 4 isoform X1 [K04430; EC 2.7.12.2]
bsk (117217903): stress-activated protein kinase JNK [K04440; EC 2.7.11.24]
Cka (117220152): striatin-3-like [K17608]
Jra (117217542): transcription factor AP-1 [K04448]
kay (117226739): transcription factor kayak isoform X1 [K09031]
117218773: ras-responsive element-binding protein 1 isoform X1 [K20210]
117219138: protein decapentaplegic-like [K04662]
chic (117226996): profilin [K05759]
117220636: uncharacterized protein LOC117220636 isoform X1 [K20216; EC 3.1.3.16, 3.1.3.48]
tkv (117226010): bone morphogenetic protein receptor type-1B isoform X1 [K13578; EC 2.7.11.30]
Mekk1 (117229811): mitogen-activated protein kinase kinase kinase 4 isoform X1 [K04428; EC 2.7.11.25]
Ask1 (117228365): mitogen-activated protein kinase kinase kinase 15 isoform X1 [K04426; EC 2.7.11.25]
lic (117222679): dual specificity mitogen-activated protein kinase kinase 3 [K04432; EC 2.7.12.2]
117222146: mitogen-activated protein kinase p38b-like isoform X1 [K04441; EC 2.7.11.24]
Atf-2 (117222605): cyclic AMP-dependent transcription factor ATF-7 [K04450]
117217339: dual oxidase 1-like [K13411; EC 1.6.3.1, 1.11.1.-]
Duox (117223205): dual oxidase isoform X1 [K13411; EC 1.6.3.1, 1.11.1.-]
bi (117222045): optomotor-blind protein-like isoform X1 [K10176]
Mef2 (117222002): myocyte-specific enhancer factor 2 isoform X1 [K09260]
Sod2 (117225498): superoxide dismutase [Mn], mitochondrial [K04564; EC 1.15.1.1]
